Fatty acid oxidation in Rhodococcus erythropolis BG43
Subsystem of AGORA2 Rhodococcus erythropolis BG43, a genome-scale metabolic model of Rhodococcus erythropolis BG43, version 2.01. It holds 9 reactions and 29 genes.

1. acetyl-CoA C-acyltransferase (butanoyl-CoA) (r), EC 2.3.1.16
   Acetyl-CoA + Butanoyl-CoA <-> 3-Oxohexanoyl-CoA + CoA  (cytosol)
   Genes: Rhodococcus_erythropolis_BG43__.RAST.CDS.414 or (Rhodococcus_erythropolis_BG43__.RAST.CDS.6068 or Rhodococcus_erythropolis_BG43__.RAST.CDS.5112 or Rhodococcus_erythropolis_BG43__.RAST.CDS.4130 or Rhodococcus_erythropolis_BG43__.RAST.CDS.212 or Rhodococcus_erythropolis_BG43__.RAST.CDS.5034 or Rhodococcus_erythropolis_BG43__.RAST.CDS.145 or Rhodococcus_erythropolis_BG43__.RAST.CDS.6070 or Rhodococcus_erythropolis_BG43__.RAST.CDS.1085 or Rhodococcus_erythropolis_BG43__.RAST.CDS.892 or Rhodococcus_erythropolis_BG43__.RAST.CDS.4368 or Rhodococcus_erythropolis_BG43__.RAST.CDS.4854 or Rhodococcus_erythropolis_BG43__.RAST.CDS.5555 or Rhodococcus_erythropolis_BG43__.RAST.CDS.435 or Rhodococcus_erythropolis_BG43__.RAST.CDS.4863 or Rhodococcus_erythropolis_BG43__.RAST.CDS.1432 or Rhodococcus_erythropolis_BG43__.RAST.CDS.853 or Rhodococcus_erythropolis_BG43__.RAST.CDS.1177 or Rhodococcus_erythropolis_BG43__.RAST.CDS.4367 or Rhodococcus_erythropolis_BG43__.RAST.CDS.2743 or Rhodococcus_erythropolis_BG43__.RAST.CDS.5408 or Rhodococcus_erythropolis_BG43__.RAST.CDS.3737) or (Rhodococcus_erythropolis_BG43__.RAST.CDS.5034 or Rhodococcus_erythropolis_BG43__.RAST.CDS.4130 or Rhodococcus_erythropolis_BG43__.RAST.CDS.212 or Rhodococcus_erythropolis_BG43__.RAST.CDS.5112 or Rhodococcus_erythropolis_BG43__.RAST.CDS.6068 or Rhodococcus_erythropolis_BG43__.RAST.CDS.4368 or Rhodococcus_erythropolis_BG43__.RAST.CDS.1085 or Rhodococcus_erythropolis_BG43__.RAST.CDS.6070 or Rhodococcus_erythropolis_BG43__.RAST.CDS.853 or Rhodococcus_erythropolis_BG43__.RAST.CDS.5126 or Rhodococcus_erythropolis_BG43__.RAST.CDS.1432 or Rhodococcus_erythropolis_BG43__.RAST.CDS.4863 or Rhodococcus_erythropolis_BG43__.RAST.CDS.5555 or Rhodococcus_erythropolis_BG43__.RAST.CDS.4854 or Rhodococcus_erythropolis_BG43__.RAST.CDS.435 or Rhodococcus_erythropolis_BG43__.RAST.CDS.3737 or Rhodococcus_erythropolis_BG43__.RAST.CDS.5208 or Rhodococcus_erythropolis_BG43__.RAST.CDS.5408 or Rhodococcus_erythropolis_BG43__.RAST.CDS.1177)

2. acetyl-CoA C-acyltransferase (hexanoyl-CoA) (r), EC 2.3.1.16
   Acetyl-CoA + Hexanoyl-CoA (n-C6:0CoA) <-> 3-Oxooctanoyl-CoA + CoA  (cytosol)
   Genes: Rhodococcus_erythropolis_BG43__.RAST.CDS.414 or (Rhodococcus_erythropolis_BG43__.RAST.CDS.4130 or Rhodococcus_erythropolis_BG43__.RAST.CDS.5112 or Rhodococcus_erythropolis_BG43__.RAST.CDS.212 or Rhodococcus_erythropolis_BG43__.RAST.CDS.145 or Rhodococcus_erythropolis_BG43__.RAST.CDS.5034 or Rhodococcus_erythropolis_BG43__.RAST.CDS.6068 or Rhodococcus_erythropolis_BG43__.RAST.CDS.1085 or Rhodococcus_erythropolis_BG43__.RAST.CDS.4368 or Rhodococcus_erythropolis_BG43__.RAST.CDS.892 or Rhodococcus_erythropolis_BG43__.RAST.CDS.6070 or Rhodococcus_erythropolis_BG43__.RAST.CDS.1432 or Rhodococcus_erythropolis_BG43__.RAST.CDS.853 or Rhodococcus_erythropolis_BG43__.RAST.CDS.4854 or Rhodococcus_erythropolis_BG43__.RAST.CDS.5555 or Rhodococcus_erythropolis_BG43__.RAST.CDS.435 or Rhodococcus_erythropolis_BG43__.RAST.CDS.4863 or Rhodococcus_erythropolis_BG43__.RAST.CDS.3737 or Rhodococcus_erythropolis_BG43__.RAST.CDS.5408 or Rhodococcus_erythropolis_BG43__.RAST.CDS.1177 or Rhodococcus_erythropolis_BG43__.RAST.CDS.2743 or Rhodococcus_erythropolis_BG43__.RAST.CDS.4367)

3. acetyl-CoA C-acyltransferase (octanoyl-CoA) (r), EC 2.3.1.16
   Acetyl-CoA + Octanoyl-CoA (n-C8:0CoA) <-> 3-Oxodecanoyl-CoA + CoA  (cytosol)
   Genes: Rhodococcus_erythropolis_BG43__.RAST.CDS.414 or (Rhodococcus_erythropolis_BG43__.RAST.CDS.6070 or Rhodococcus_erythropolis_BG43__.RAST.CDS.4368 or Rhodococcus_erythropolis_BG43__.RAST.CDS.892 or Rhodococcus_erythropolis_BG43__.RAST.CDS.1085 or Rhodococcus_erythropolis_BG43__.RAST.CDS.6068 or Rhodococcus_erythropolis_BG43__.RAST.CDS.145 or Rhodococcus_erythropolis_BG43__.RAST.CDS.5034 or Rhodococcus_erythropolis_BG43__.RAST.CDS.5112 or Rhodococcus_erythropolis_BG43__.RAST.CDS.4130 or Rhodococcus_erythropolis_BG43__.RAST.CDS.212 or Rhodococcus_erythropolis_BG43__.RAST.CDS.2743 or Rhodococcus_erythropolis_BG43__.RAST.CDS.4367 or Rhodococcus_erythropolis_BG43__.RAST.CDS.1177 or Rhodococcus_erythropolis_BG43__.RAST.CDS.3737 or Rhodococcus_erythropolis_BG43__.RAST.CDS.5408 or Rhodococcus_erythropolis_BG43__.RAST.CDS.4863 or Rhodococcus_erythropolis_BG43__.RAST.CDS.435 or Rhodococcus_erythropolis_BG43__.RAST.CDS.5555 or Rhodococcus_erythropolis_BG43__.RAST.CDS.4854 or Rhodococcus_erythropolis_BG43__.RAST.CDS.853 or Rhodococcus_erythropolis_BG43__.RAST.CDS.1432)

4. acetyl-CoA C-acyltransferase (decanoyl-CoA) (r), EC 2.3.1.16
   Acetyl-CoA + Decanoyl-CoA (n-C10:0CoA) <-> 3-Oxododecanoyl-CoA + CoA  (cytosol)
   Genes: Rhodococcus_erythropolis_BG43__.RAST.CDS.414 or (Rhodococcus_erythropolis_BG43__.RAST.CDS.853 or Rhodococcus_erythropolis_BG43__.RAST.CDS.1432 or Rhodococcus_erythropolis_BG43__.RAST.CDS.4863 or Rhodococcus_erythropolis_BG43__.RAST.CDS.435 or Rhodococcus_erythropolis_BG43__.RAST.CDS.5555 or Rhodococcus_erythropolis_BG43__.RAST.CDS.4854 or Rhodococcus_erythropolis_BG43__.RAST.CDS.3737 or Rhodococcus_erythropolis_BG43__.RAST.CDS.5408 or Rhodococcus_erythropolis_BG43__.RAST.CDS.2743 or Rhodococcus_erythropolis_BG43__.RAST.CDS.4367 or Rhodococcus_erythropolis_BG43__.RAST.CDS.1177 or Rhodococcus_erythropolis_BG43__.RAST.CDS.145 or Rhodococcus_erythropolis_BG43__.RAST.CDS.5034 or Rhodococcus_erythropolis_BG43__.RAST.CDS.5112 or Rhodococcus_erythropolis_BG43__.RAST.CDS.212 or Rhodococcus_erythropolis_BG43__.RAST.CDS.4130 or Rhodococcus_erythropolis_BG43__.RAST.CDS.6068 or Rhodococcus_erythropolis_BG43__.RAST.CDS.4368 or Rhodococcus_erythropolis_BG43__.RAST.CDS.892 or Rhodococcus_erythropolis_BG43__.RAST.CDS.1085 or Rhodococcus_erythropolis_BG43__.RAST.CDS.6070)

5. acetyl-CoA C-acyltransferase (dodecanoyl-CoA) (r), EC 2.3.1.16
   Acetyl-CoA + Dodecanoyl-CoA (n-C12:0CoA) <-> 3-Oxotetradecanoyl-CoA + CoA  (cytosol)
   Genes: Rhodococcus_erythropolis_BG43__.RAST.CDS.414 or (Rhodococcus_erythropolis_BG43__.RAST.CDS.6068 or Rhodococcus_erythropolis_BG43__.RAST.CDS.5034 or Rhodococcus_erythropolis_BG43__.RAST.CDS.145 or Rhodococcus_erythropolis_BG43__.RAST.CDS.5112 or Rhodococcus_erythropolis_BG43__.RAST.CDS.212 or Rhodococcus_erythropolis_BG43__.RAST.CDS.4130 or Rhodococcus_erythropolis_BG43__.RAST.CDS.6070 or Rhodococcus_erythropolis_BG43__.RAST.CDS.892 or Rhodococcus_erythropolis_BG43__.RAST.CDS.4368 or Rhodococcus_erythropolis_BG43__.RAST.CDS.1085 or Rhodococcus_erythropolis_BG43__.RAST.CDS.4863 or Rhodococcus_erythropolis_BG43__.RAST.CDS.4854 or Rhodococcus_erythropolis_BG43__.RAST.CDS.5555 or Rhodococcus_erythropolis_BG43__.RAST.CDS.435 or Rhodococcus_erythropolis_BG43__.RAST.CDS.853 or Rhodococcus_erythropolis_BG43__.RAST.CDS.1432 or Rhodococcus_erythropolis_BG43__.RAST.CDS.4367 or Rhodococcus_erythropolis_BG43__.RAST.CDS.2743 or Rhodococcus_erythropolis_BG43__.RAST.CDS.1177 or Rhodococcus_erythropolis_BG43__.RAST.CDS.5408 or Rhodococcus_erythropolis_BG43__.RAST.CDS.3737)

6. acetyl-CoA C-acyltransferase (tetradecanoyl-CoA) (r), EC 2.3.1.16
   Acetyl-CoA + Tetradecanoyl-CoA (n-C14:0CoA) <-> 3-oxopalmitoyl-CoA(4-) + CoA  (cytosol)
   Genes: Rhodococcus_erythropolis_BG43__.RAST.CDS.414 or (Rhodococcus_erythropolis_BG43__.RAST.CDS.853 or Rhodococcus_erythropolis_BG43__.RAST.CDS.1432 or Rhodococcus_erythropolis_BG43__.RAST.CDS.4863 or Rhodococcus_erythropolis_BG43__.RAST.CDS.4854 or Rhodococcus_erythropolis_BG43__.RAST.CDS.5555 or Rhodococcus_erythropolis_BG43__.RAST.CDS.435 or Rhodococcus_erythropolis_BG43__.RAST.CDS.3737 or Rhodococcus_erythropolis_BG43__.RAST.CDS.5408 or Rhodococcus_erythropolis_BG43__.RAST.CDS.2743 or Rhodococcus_erythropolis_BG43__.RAST.CDS.4367 or Rhodococcus_erythropolis_BG43__.RAST.CDS.1177 or Rhodococcus_erythropolis_BG43__.RAST.CDS.145 or Rhodococcus_erythropolis_BG43__.RAST.CDS.5034 or Rhodococcus_erythropolis_BG43__.RAST.CDS.212 or Rhodococcus_erythropolis_BG43__.RAST.CDS.5112 or Rhodococcus_erythropolis_BG43__.RAST.CDS.4130 or Rhodococcus_erythropolis_BG43__.RAST.CDS.6068 or Rhodococcus_erythropolis_BG43__.RAST.CDS.4368 or Rhodococcus_erythropolis_BG43__.RAST.CDS.892 or Rhodococcus_erythropolis_BG43__.RAST.CDS.1085 or Rhodococcus_erythropolis_BG43__.RAST.CDS.6070)

7. Acetyl Coenzyme A Carboxylase, EC 6.4.1.2
   Acetyl-CoA + ATP + Bicarbonate -> ADP + H+ + Malonyl-CoA + phosphate  (cytosol)
   Genes: Rhodococcus_erythropolis_BG43__.RAST.CDS.2203

8. Malonyl Coenzyme A-Acp Transacylase, EC 2.3.1.85
   acyl carrier protein + Malonyl-CoA <-> CoA + Malonyl-[acyl-carrier protein]  (cytosol)
   Genes: Rhodococcus_erythropolis_BG43__.RAST.CDS.3505 or Rhodococcus_erythropolis_BG43__.RAST.CDS.411

9. Acetyl Coenzyme A Acp Transacylase, EC 2.3.1.38
   acyl carrier protein + Acetyl-CoA <-> Acetyl-ACP + CoA  (cytosol)
   Genes: Rhodococcus_erythropolis_BG43__.RAST.CDS.3507 and Rhodococcus_erythropolis_BG43__.RAST.CDS.1100